Organism: Neisseria arctica. Proteins placed by automatic annotation (unreviewed entries).

Sub-pathway: lipid IV(A) from (3R)-3-hydroxytetradecanoyl-[acyl-carrier-protein] and UDP-N-acetyl-alpha-D-glucosamine
Step 1 of 6: acyl-[acyl-carrier-protein]--UDP-N-acetylglucosamine O-acyltransferase (EC 2.3.1.129). Genes: lpxA (PL75_06160, A0A0J1C3K9)
  a (3R)-hydroxyacyl-[ACP] + UDP-N-acetyl-alpha-D-glucosamine = a UDP-3-O-[(3R)-3-hydroxyacyl]-N-acetyl-alpha-D-glucosamine + holo-[ACP] [RHEA:67812]
Step 2 of 6: UDP-3-O-acyl-N-acetylglucosamine deacetylase (EC 3.5.1.108). Genes: lpxC (PL75_09435, A0A0J0YQ14)
  a UDP-3-O-[(3R)-3-hydroxyacyl]-N-acetyl-alpha-D-glucosamine + H2O = a UDP-3-O-[(3R)-3-hydroxyacyl]-alpha-D-glucosamine + acetate [RHEA:67816]
Step 4 of 6: UDP-2,3-diacylglucosamine diphosphatase (EC 3.6.1.54). Genes: lpxH (PL75_02505, A0A0J0YTY1)
  UDP-2-N,3-O-bis[(3R)-3-hydroxytetradecanoyl]-alpha-D-glucosamine + H2O = 2-N,3-O-bis[(3R)-3-hydroxytetradecanoyl]-alpha-D-glucosaminyl 1-phosphate + UMP + 2 H(+) [RHEA:25213]
Step 6 of 6: tetraacyldisaccharide 4'-kinase (EC 2.7.1.130). Genes: lpxK (PL75_07215, A0A0J0YRB2)
  a lipid A disaccharide + ATP = a lipid IVA + ADP + H(+) [RHEA:67840]

Pathway: lipid IV(A) biosynthesis (glycolipid biosynthesis) in Neisseria arctica.
